EMBL GEMs Tistlia consotensis USBA 355: Lipopolysaccharide Biosynthesis / Recycling
Organism: Tistlia consotensis USBA 355
31 reactions and 25 genes.
The model file names no subsystems; reactions are grouped by the subsystem or pathway that their identifiers have in BiGG, VMH, KEGG or MetaCyc, so a group may be only a fragment of its pathway.

1. 3-deoxy -D-manno-octulosonic -acid 8-phosphate synthase, EC 2.5.1.55
   D-Arabinose 5-phosphate + H2O + Phosphoenolpyruvate -> 3-Deoxy-D-manno-octulosonate 8-phosphate + Phosphate  (cytosol)
   Genes: WP_085125505.1

2. 3-deoxy-manno-octulosonate-8-phosphatase, EC 3.1.3.45
   H2O + 3-Deoxy-D-manno-octulosonate 8-phosphate -> 3-Deoxy-D-manno-2-octulosonate + Phosphate  (cytosol)
   Genes: WP_085121449.1

3. 3-deoxy-manno-octulosonate cytidylyltransferase, EC 2.7.7.38
   CTP + 3-Deoxy-D-manno-2-octulosonate -> CMP-3-deoxy-D-manno-octulosonate + Diphosphate  (cytosol)
   Genes: WP_085126235.1

4. 3-deoxy-D-manno-octulosonic acid transferase, EC 2.4.99.12
   CMP-3-deoxy-D-manno-octulosonate + 2,3,2'3'-Tetrakis(beta-hydroxymyristoyl)-D-glucosaminyl-1,6-beta-D-glucosamine 1,4'-bisphosphate -> CMP + H+ + KDO-lipid IV(A)  (cytosol)
   Genes: WP_085124609.1

5. 3-deoxy-D-manno-octulosonic acid transferase, EC 2.4.99.13
   CMP-3-deoxy-D-manno-octulosonate + KDO-lipid IV(A) -> CMP + H+ + KDO(2)-lipid IV(A)  (cytosol)
   Genes: WP_085124609.1

6. Endotoxin Synthesis (lauroyl transferase), EC 2.3.1.241
   Dodecanoyl-ACP (n-C12:0ACP) + KDO(2)-lipid IV(A) -> Acyl carrier protein + KDO(2)-lipid IV(A) with laurate  (cytosol)
   Genes: WP_085125067.1

7. UDP-N-acetylglucosamine acyltransferase, EC 2.3.1.129
   (R)-3-Hydroxytetradecanoyl-[acyl-carrier protein] + UDP-N-acetyl-D-glucosamine <-> Acyl carrier protein + UDP-3-O-(3-hydroxytetradecanoyl)-N-acetylglucosamine  (cytosol)
   Genes: WP_085125552.1 or (WP_085125552.1 and WP_085125957.1)

8. UDP-3-O-acetylglucosamine deacetylase, EC 3.5.1.108
   H2O + UDP-3-O-(3-hydroxytetradecanoyl)-N-acetylglucosamine -> Acetate + UDP-3-O-(3-hydroxytetradecanoyl)-D-glucosamine  (cytosol)
   Genes: WP_085125652.1

9. UDP-3-O-(3-hydroxymyristoyl)glucosamine acyltransferase, EC 2.3.1.191
   (R)-3-Hydroxytetradecanoyl-[acyl-carrier protein] + UDP-3-O-(3-hydroxytetradecanoyl)-D-glucosamine -> Acyl carrier protein + H+ + UDP-2,3-bis(3-hydroxytetradecanoyl)glucosamine  (cytosol)
   Genes: WP_085125554.1

10. Lipid A disaccaride synthase, EC 2.4.1.182
   2,3-Bis(3-hydroxytetradecanoyl)-beta-D-glucosaminyl 1-phosphate + UDP-2,3-bis(3-hydroxytetradecanoyl)glucosamine -> H+ + Lipid A Disaccharide + UDP  (cytosol)
   Genes: WP_085125551.1

11. Tetraacyldisaccharide 4'kinase, EC 2.7.1.130
   ATP + Lipid A Disaccharide -> ADP + H+ + 2,3,2'3'-Tetrakis(beta-hydroxymyristoyl)-D-glucosaminyl-1,6-beta-D-glucosamine 1,4'-bisphosphate  (cytosol)
   Genes: WP_085125066.1

12. UDP-sugar hydrolase, EC 3.6.1.54
   H2O + UDP-2,3-bis(3-hydroxytetradecanoyl)glucosamine -> 2 H+ + 2,3-Bis(3-hydroxytetradecanoyl)-beta-D-glucosaminyl 1-phosphate + UMP  (cytosol)
   Genes: WP_085125061.1

13. Endotoxin Synthesis (myristoyl transferase), EC 2.3.1.243
   KDO(2)-lipid IV(A) with laurate + Myristoyl-ACP (n-C14:0ACP) -> Acyl carrier protein + KDO(2)-lipid (A)  (cytosol)

14. Heptosyltransferase I (LPS core synthesis), EC 2.4
   ADP-L-glycero-D-manno-heptose + KDO(2)-lipid (A) -> ADP + H+ + Heptosyl-kdo2-lipidA  (cytosol)

15. Heptosyltransferase II (LPS core synthesis), EC 2
   ADP-L-glycero-D-manno-heptose + Heptosyl-kdo2-lipidA -> ADP + H+ + Heptosyl-heptosyl-kdo2-lipidA  (cytosol)
   Genes: WP_085125128.1

16. Glucosyltransferase (LPS core synthesis) (glucosyl-(1->4Hep1)-heptosyl-(1->3)-heptosyl-(1->5)-kdo2-lipidA)
   Heptosyl-heptosyl-kdo2-lipidA + UDPglucose -> H+ + UDP + Glucosyl-heptosyl-heptosyl-kdo2-lipidA  (cytosol)
   Genes: WP_085125137.1

17. Heptosyltransferase (LPS core synthesis) (heptosyl-(1->3Hep2)-glucosyl-(1->4Hep1)-heptosyl-(1->3)-heptosyl-(1->5)-kdo2-lipidA)
   ADP-L-glycero-D-manno-heptose + Glucosyl-heptosyl-heptosyl-kdo2-lipidA -> ADP + H+ + Heptosyl-glucosyl-heptosyl-heptosyl-kdo2-lipidA  (cytosol)

18. Geobacter metallireucens modelified lipid A transport via ABC system (periplasm)
   ATP [cytosol] + H2O [cytosol] + Heptosyl-glucosyl-heptosyl-heptosyl-kdo2-lipidA [cytosol] -> ADP [cytosol] + H+ [cytosol] + Phosphate [cytosol] + Heptosyl-glucosyl-heptosyl-heptosyl-kdo2-lipidA [periplasm]
   Genes: WP_085125064.1

19. 4-amino-4-deoxy-L-arabinotransferase (LPS lipid A modification, periplasmic face of membrane))
   Undecaprenyl phosphate-4-amino-4-deoxy-L-arabinose + Heptosyl-glucosyl-heptosyl-heptosyl-kdo2-lipidA -> Undecaprenyl phosphate + 4-Amino-4-deoxy-L-arabinose modified core oligosaccharide lipid A (G. metallireducens, variant 1)  (periplasm)
   Genes: WP_085122344.1

20. G. metallireducens core lipid A transport via ABC system (periplasm to extracellular)
   ATP [cytosol] + H2O [cytosol] + 4-Amino-4-deoxy-L-arabinose modified core oligosaccharide lipid A (G. metallireducens, variant 1) [periplasm] -> ADP [cytosol] + H+ [cytosol] + Phosphate [cytosol] + 4-Amino-4-deoxy-L-arabinose modified core oligosaccharide lipid A (G. metallireducens, variant 1) [extracellular space]

21. Undecaprenyl phosphate transport (cytoplasm to periplasm)
   Undecaprenyl phosphate [periplasm] -> Undecaprenyl phosphate [cytosol]

22. Lipid A transport via ABC system (periplasm)
   ATP [cytosol] + H2O [cytosol] + KDO(2)-lipid (A) [cytosol] -> ADP [cytosol] + H+ [cytosol] + Phosphate [cytosol] + KDO(2)-lipid (A) [periplasm]
   Genes: WP_085123808.1 or WP_085125064.1

23. Lipid A transport via vector (periplasm to extracellular)
   KDO(2)-lipid (A) [periplasm] -> KDO(2)-lipid (A) [extracellular space]

24. Sedoheptulose 7-phosphate isomerase, EC 5.3.1.28
   Sedoheptulose 7-phosphate -> D-Glycero-D-manno-heptose 7-phosphate  (cytosol)
   Genes: WP_085123335.1 or WP_085125139.1

25. D-glycero-D-manno-heptose 7-phosphate kinase
   ATP + D-Glycero-D-manno-heptose 7-phosphate -> ADP + D-Glycero-D-manno-heptose 1,7-bisphosphate + H+  (cytosol)
   Genes: WP_085121246.1 or WP_085125140.1

26. D-glycero-D-manno-heptose 1,7-bisphosphate phosphatase
   D-Glycero-D-manno-heptose 1,7-bisphosphate + H2O -> D-Glycero-D-manno-heptose 1-phosphate + Phosphate  (cytosol)
   Genes: WP_085123823.1

27. D-glycero-D-manno-hepose 1-phosphate adenyltransferase, EC 2.7.7.70
   ATP + D-Glycero-D-manno-heptose 1-phosphate + H+ -> ADP-D-glycero-D-manno-heptose + Diphosphate  (cytosol)
   Genes: WP_085121246.1 or WP_085125140.1

28. ADP-D-glycero-D-manno-heptose epimerase, EC 5.1.3.20
   ADP-D-glycero-D-manno-heptose -> ADP-L-glycero-D-manno-heptose  (cytosol)
   Genes: WP_085121271.1 or WP_085124170.1

29. UDP-glucuronate C-4'' decarboxylase, EC 1.1.1.305
   NAD+ + UDP-D-glucuronate -> CO2 + NADH + UDP-4-keto-pyranose  (cytosol)

30. UDP-4''-ketopentose:UDP-4-amino-4-deoxy-L-arabinose aminotransferase, EC 2.6.1.87
   L-Glutamate + UDP-4-keto-pyranose <-> 2-Oxoglutarate + Uridine 5''-diphospho-{beta}-4-deoxy-4-amino-L-arabinose  (cytosol)
   Genes: WP_085121336.1

31. Transport (cytoplasm to periplasm)
   Undecaprenyl phosphate-4-amino-4-deoxy-L-arabinose [cytosol] -> Undecaprenyl phosphate-4-amino-4-deoxy-L-arabinose [periplasm]

Genes: WP_085121271.1, WP_085124170.1, WP_085125067.1, WP_085125137.1, WP_085125064.1, WP_085121246.1, WP_085125140.1, WP_085123823.1, WP_085125128.1, WP_085126235.1, WP_085121449.1, WP_085125505.1, WP_085122344.1, WP_085123808.1, WP_085125551.1, WP_085124609.1, WP_085123335.1, WP_085125139.1, WP_085125066.1, WP_085125554.1, WP_085125552.1, WP_085125957.1, WP_085121336.1, WP_085125652.1, WP_085125061.1